A KEGG organism pathway
Organism: Methanoregula boonei (Prokaryotes > Archaea > Methanobacteriota > Methanoregula)
Genes are placed on KEGG's reference pathway by orthology. The organism may not use every step.

Genes:
* Mboo_1461: 26S proteasome subunit P45 family [K03420]
* Mboo_1458: 26S proteasome subunit P45 family [K03420]
* Mboo_1822: Proteasome endopeptidase complex [K03432; EC 3.4.25.1]
* Mboo_1384: Proteasome endopeptidase complex [K03433; EC 3.4.25.1]

This pathway is Proteasome - Methanoregula boonei.
KEGG pathway mbn03050
Class: Genetic Information Processing > Folding, sorting and degradation
